Organism: Streptosporangium becharense. Proteins placed by automatic annotation (unreviewed entries).

Member: long-chain-fatty-acyl-CoA reductase (EC 1.2.1.50). Genes: F4562_004703 (A0A7W9IJB9)
  a long-chain fatty aldehyde + NADP(+) + CoA = a long-chain fatty acyl-CoA + NADPH + H(+) [RHEA:15437]

Pathway: fatty acid reduction for biolumincescence (lipid metabolism) in Streptosporangium becharense.
